alpha-Linolenic acid metabolism - Arthrobacter alpinus A3
KEGG pathway arw00592
Organism: Arthrobacter alpinus A3 (Prokaryotes > Bacteria > Actinomycetota > Arthrobacter)
Derived from the reference map by orthology, which does not show that the pathway is active here.
Class: Metabolism > Lipid metabolism

Reactions:
* OPC8-CoA => trans-2-Enoyl-OPC8-CoA. OPC8-CoA + FAD <=> trans-2-Enoyl-OPC8-CoA + FADH2 (R07888, EC 1.3.3.6). Catalysed by acyl-CoA oxidase: MB46_05305.
* 3-Oxo-OPC8-CoA => OPC6-CoA. OPC6-CoA + Acetyl-CoA <=> CoA + 3-Oxo-OPC8-CoA (R07891, EC 2.3.1.16). Catalysed by acetyl-CoA acyltransferase: MB46_16790, MB46_07845.
* OPC6-CoA => trans-2-Enoyl-OPC6-CoA. OPC6-CoA + FAD <=> trans-2-Enoyl-OPC6-CoA + FADH2 (R07892, EC 1.3.3.6). Catalysed by acyl-CoA oxidase: MB46_05305.
* 3-Oxo-OPC6-CoA => OPC4-CoA. OPC4-CoA + Acetyl-CoA <=> CoA + 3-Oxo-OPC6-CoA (R07895, EC 2.3.1.16). Catalysed by acetyl-CoA acyltransferase: MB46_16790, MB46_07845.
* OPC4-CoA => trans-2-Enoyl-OPC4-CoA. OPC4-CoA + FAD <=> trans-2-Enoyl-OPC4-CoA + FADH2 (R07896, EC 1.3.3.6). Catalysed by acyl-CoA oxidase: MB46_05305.
* 3-Oxo-OPC4-CoA => (+)-7-Isojasmonic acid CoA. (+)-7-Isojasmonic acid CoA + Acetyl-CoA <=> CoA + 3-Oxo-OPC4-CoA (R07899, EC 2.3.1.16). Catalysed by acetyl-CoA acyltransferase: MB46_16790, MB46_07845.
